Iron-sulfur cluster biosynthesis in Cocleimonas flava

Class: Cofactor biosynthesis. Proteins placed by automatic annotation (unreviewed entries).

Member: cysteine desulfurase (EC 2.8.1.7). Genes: iscS (EV695_3374, A0A4R1ENU3)
  (sulfur carrier)-H + L-cysteine = (sulfur carrier)-SH + L-alanine [RHEA:43892]
